Organism: [Clostridium] symbiosum WAL-14163. Proteins placed by automatic annotation (unreviewed entries).

Sub-pathway: L-serine from 3-phospho-D-glycerate
Step 2 of 3: phosphoserine transaminase (EC 2.6.1.52). Genes: serC (HMPREF9474_02730, E7GP85)
  O-phospho-L-serine + 2-oxoglutarate = 3-phosphooxypyruvate + L-glutamate [RHEA:14329]
  4-(phosphooxy)-L-threonine + 2-oxoglutarate = (R)-3-hydroxy-2-oxo-4-phosphooxybutanoate + L-glutamate [RHEA:16573]

Pathway: L-serine biosynthesis (amino-acid biosynthesis) in [Clostridium] symbiosum WAL-14163.
